A KEGG organism pathway
Organism: Rahnella aquatilis CIP 78.65 = ATCC 33071 (Prokaryotes > Bacteria > Enterobacteria > Rahnella)
The steps and any description are KEGG's general ones. This genome's genes are matched to them by orthology.

Interactions and regulation (reference wiring, genes placed by orthology):
Rahaq2_1175 [ptsI] activates Rahaq2_1176 [ptsH] by phosphorylation.
Rahaq2_1176 [ptsH] activates the complex of Rahaq2_1174 [crr] + Rahaq2_2969 [ptsG], Rahaq2_3213 [nagE], the complex of Rahaq2_0859 [malX]/Rahaq2_2292 [malX] + Rahaq2_1174 [crr], Rahaq2_3504 [scrA]/Rahaq2_4784 [scrA], Rahaq2_1803 [bglF]/Rahaq2_3992 [bglF]/Rahaq2_4688 [bglF], the complex of Rahaq2_2226 [ascF] + Rahaq2_1174 [crr], the complex of Rahaq2_0554 [treB] + Rahaq2_1174 [crr], Rahaq2_1174 [crr], the complex of Rahaq2_0216 [celB] group (Rahaq2_0216 [celB], Rahaq2_0869 [celB], Rahaq2_4494 [celB], Rahaq2_4648 [celB]) + Rahaq2_0215 [celA]/Rahaq2_0871 [celA]/Rahaq2_4649 [celA] + Rahaq2_0868 [celC]/Rahaq2_4647 [celC], Rahaq2_0028 [cmtB]/Rahaq2_0029 [mtlA]/Rahaq2_0036 [mtlA], Rahaq2_0807 [mngA], the complex of Rahaq2_2924 [manZ] + Rahaq2_2923 [manY] + Rahaq2_2922 [manX], the complex of Rahaq2_3777 [srlE] + Rahaq2_3776 [srlB] + Rahaq2_3778 [srlA], the complex of Rahaq2_1977 [gatB]/Rahaq2_3540 [gatB] + Rahaq2_1978 [gatC]/Rahaq2_3541 [gatC] + Rahaq2_1976 [gatA]/Rahaq2_3539 [gatA] and the complex of Rahaq2_0178 [ulaA] group (Rahaq2_0178 [ulaA], Rahaq2_0238 [ulaA], Rahaq2_1322 [ulaA], Rahaq2_4728 [ulaA]) + Rahaq2_0180 [ulaC]/Rahaq2_0240 [ulaC]/Rahaq2_1320 [ulaC] + Rahaq2_0179 [ulaB]/Rahaq2_0239 [ulaB]/Rahaq2_1321 [ulaB] by phosphorylation.
The complex of Rahaq2_1174 [crr] + Rahaq2_2969 [ptsG] is linked to D-Glucose 6-phosphate (relation type not given).
The complex of Rahaq2_2924 [manZ] + Rahaq2_2923 [manY] + Rahaq2_2922 [manX] is linked to D-Mannose 6-phosphate (relation type not given).
Rahaq2_3213 [nagE] is linked to N-Acetyl-D-glucosamine 6-phosphate (relation type not given).
The complex of Rahaq2_0859 [malX]/Rahaq2_2292 [malX] + Rahaq2_1174 [crr] is linked to Maltose 6'-phosphate/D-Glucose 6-phosphate (relation type not given).
Rahaq2_1803 [bglF]/Rahaq2_3992 [bglF]/Rahaq2_4688 [bglF] is linked to Arbutin 6-phosphate/Salicin 6-phosphate (relation type not given).
Rahaq2_3504 [scrA]/Rahaq2_4784 [scrA] is linked to Sucrose 6-phosphate (relation type not given).
The complex of Rahaq2_2226 [ascF] + Rahaq2_1174 [crr] is linked to Arbutin 6-phosphate/Salicin 6-phosphate/6-Phospho-beta-D-glucosyl-(1,4)-D-glucose (relation type not given).
Rahaq2_1174 [crr] is linked to N-Acetylmuramic acid 6-phosphate (relation type not given).
The complex of Rahaq2_0554 [treB] + Rahaq2_1174 [crr] is linked to alpha,alpha'-Trehalose 6-phosphate (relation type not given).
The complex of Rahaq2_1977 [gatB]/Rahaq2_3540 [gatB] + Rahaq2_1978 [gatC]/Rahaq2_3541 [gatC] + Rahaq2_1976 [gatA]/Rahaq2_3539 [gatA] is linked to Galactitol 1-phosphate (relation type not given).
The complex of Rahaq2_3777 [srlE] + Rahaq2_3776 [srlB] + Rahaq2_3778 [srlA] is linked to Sorbitol 6-phosphate (relation type not given).
Rahaq2_0807 [mngA] is linked to 2-O-(6-Phospho-alpha-mannosyl)-D-glycerate (relation type not given).
Rahaq2_0028 [cmtB]/Rahaq2_0029 [mtlA]/Rahaq2_0036 [mtlA] is linked to D-Mannitol 1-phosphate (relation type not given).
The complex of Rahaq2_0178 [ulaA] group + Rahaq2_0180 [ulaC]/Rahaq2_0240 [ulaC]/Rahaq2_1320 [ulaC] + Rahaq2_0179 [ulaB]/Rahaq2_0239 [ulaB]/Rahaq2_1321 [ulaB] is linked to L-Ascorbate 6-phosphate (relation type not given).
The complex of Rahaq2_0216 [celB] group + Rahaq2_0215 [celA]/Rahaq2_0871 [celA]/Rahaq2_4649 [celA] + Rahaq2_0868 [celC]/Rahaq2_4647 [celC] is linked to N,N'-Diacetylchitobiose 6'-phosphate/6-Phospho-beta-D-glucosyl-(1,4)-D-glucose (relation type not given).
Rahaq2_1175 [ptsI] activates Rahaq2_1411 [fruB]/Rahaq2_1176 [ptsH] by phosphorylation.
Rahaq2_1411 [fruB]/Rahaq2_1176 [ptsH] activates Rahaq2_1413 [fruA] by phosphorylation.
D-Glucose is linked to the complex of Rahaq2_1174 [crr] + Rahaq2_2969 [ptsG] (relation type not given).
D-Mannose is linked to the complex of Rahaq2_2924 [manZ] + Rahaq2_2923 [manY] + Rahaq2_2922 [manX] (relation type not given).
Rahaq2_1412 [fruK] is linked to beta-D-Fructose 1,6-bisphosphate (relation type not given).
N-Acetyl-D-glucosamine is linked to Rahaq2_3213 [nagE] (relation type not given).
Maltose/D-Glucose is linked to the complex of Rahaq2_0859 [malX]/Rahaq2_2292 [malX] + Rahaq2_1174 [crr] (relation type not given).
Rahaq2_0890 [ptsP] activates Rahaq2_4085 [ptsO] by phosphorylation.
Rahaq2_4085 [ptsO] activates Rahaq2_4083 [ptsN] by phosphorylation.
Sucrose is linked to Rahaq2_3504 [scrA]/Rahaq2_4784 [scrA] (relation type not given).
Arbutin/Salicin is linked to Rahaq2_1803 [bglF]/Rahaq2_3992 [bglF]/Rahaq2_4688 [bglF] (relation type not given).
Arbutin/Salicin/Cellobiose is linked to the complex of Rahaq2_2226 [ascF] + Rahaq2_1174 [crr] (relation type not given).
Nitrogen is linked to Rahaq2_4083 [ptsN] (relation type not given).
alpha,alpha-Trehalose is linked to the complex of Rahaq2_0554 [treB] + Rahaq2_1174 [crr] (relation type not given).
N-Acetylmuramate is linked to Rahaq2_1174 [crr] (relation type not given).
D-Sorbitol is linked to the complex of Rahaq2_3777 [srlE] + Rahaq2_3776 [srlB] + Rahaq2_3778 [srlA] (relation type not given).
Galactitol is linked to the complex of Rahaq2_1977 [gatB]/Rahaq2_3540 [gatB] + Rahaq2_1978 [gatC]/Rahaq2_3541 [gatC] + Rahaq2_1976 [gatA]/Rahaq2_3539 [gatA] (relation type not given).
Mannitol is linked to Rahaq2_0028 [cmtB]/Rahaq2_0029 [mtlA]/Rahaq2_0036 [mtlA] (relation type not given).
2-O-(alpha-D-Mannosyl)-D-glycerate is linked to Rahaq2_0807 [mngA] (relation type not given).
Ascorbate is linked to the complex of Rahaq2_0178 [ulaA] group + Rahaq2_0180 [ulaC]/Rahaq2_0240 [ulaC]/Rahaq2_1320 [ulaC] + Rahaq2_0179 [ulaB]/Rahaq2_0239 [ulaB]/Rahaq2_1321 [ulaB] (relation type not given).
Cellobiose/Chitobiose is linked to the complex of Rahaq2_0216 [celB] group + Rahaq2_0215 [celA]/Rahaq2_0871 [celA]/Rahaq2_4649 [celA] + Rahaq2_0868 [celC]/Rahaq2_4647 [celC] (relation type not given).

Genes:
Rahaq2_1175: phosphoenolpyruvate-protein phosphotransferase [K08483; EC 2.7.3.9]
Rahaq2_1176: phosphotransferase system HPr (HPr) family protein [K02784]
Rahaq2_1174: PTS system, glucose subfamily, IIA component [K02777; EC 2.7.1.-]
Rahaq2_2969: PTS system, glucose-specific IIBC component [K02779; EC 2.7.1.199]
Rahaq2_3213: PTS system, N-acetylglucosamine-specific IIBC component [K02804; EC 2.7.1.193]
Rahaq2_0859: PTS system, glucose-like IIB component [K02791; EC 2.7.1.199, 2.7.1.208]
Rahaq2_2292: PTS system, maltose and glucose-specific subfamily, IIC component [K02791; EC 2.7.1.199, 2.7.1.208]
Rahaq2_3504: glucose/maltose/N-acetylglucosamine-specific phosphotransferase system IIC component [K02810; EC 2.7.1.211]
Rahaq2_4784: PTS system, maltose and glucose-specific subfamily, IIC component [K02810; EC 2.7.1.211]
Rahaq2_1803: PTS system, beta-glucoside-specific IIABC component [K02757; EC 2.7.1.-]
Rahaq2_3992: glucose/maltose/N-acetylglucosamine-specific phosphotransferase system IIC component [K02757; EC 2.7.1.-]
Rahaq2_4688: glucose/maltose/N-acetylglucosamine-specific phosphotransferase system IIC component [K02757; EC 2.7.1.-]
Rahaq2_2226: glucose/maltose/N-acetylglucosamine-specific phosphotransferase system IIC component [K02753; EC 2.7.1.-]
Rahaq2_0554: PTS system, trehalose-specific IIBC component [K02819; EC 2.7.1.201]
Rahaq2_0028: phosphotransferase system mannitol/fructose-specifc IIA component (Ntr-type) [K02798; EC 2.7.1.197]
Rahaq2_0029: PTS system, mannitol-specific IIC component [K02800; EC 2.7.1.197]
Rahaq2_0036: PTS system, mannitol-specific IIC component [K02800; EC 2.7.1.197]
Rahaq2_0807: PTS system, fructose-specific, IIB component/PTS system, fructose subfamily, IIA component [K11200; EC 2.7.1.195]
Rahaq2_0868: phosphotransferase system cellobiose-specific component IIA [K02759; EC 2.7.1.196, 2.7.1.205]
Rahaq2_4647: phosphotransferase system cellobiose-specific component IIA [K02759; EC 2.7.1.196, 2.7.1.205]
Rahaq2_0215: phosphotransferase system cellobiose-specific component IIB [K02760; EC 2.7.1.196, 2.7.1.205]
Rahaq2_0871: phosphotransferase system cellobiose-specific component IIB [K02760; EC 2.7.1.196, 2.7.1.205]
Rahaq2_4649: phosphotransferase system cellobiose-specific component IIB [K02760; EC 2.7.1.196, 2.7.1.205]
Rahaq2_0216: PTS system, lactose/cellobiose family IIC component [K02761]
Rahaq2_0869: PTS system, lactose/cellobiose family IIC component [K02761]
Rahaq2_4494: PTS system, lactose/cellobiose family IIC component [K02761]
Rahaq2_4648: phosphotransferase system, cellobiose specific, IIC component [K02761]
Rahaq2_2922: PTS system, mannose/fructose/sorbose family, IIB component [K02794; EC 2.7.1.191]
Rahaq2_2923: PTS system, mannose/fructose/sorbose family, IIC component [K02795]
Rahaq2_2924: PTS system, mannose/fructose/sorbose family, IID component [K02796]
Rahaq2_3776: phosphotransferase system sorbitol-specific component IIA [K02781; EC 2.7.1.198]
Rahaq2_3777: PTS system, glucitol/sorbitol-specific, IIBC component [K02782; EC 2.7.1.198]
Rahaq2_3778: PTS system, glucitol/sorbitol-specific, IIC component [K02783]
Rahaq2_1976: phosphotransferase system mannitol/fructose-specifc IIA component (Ntr-type) [K02773; EC 2.7.1.200]
Rahaq2_3539: phosphotransferase system mannitol/fructose-specifc IIA component (Ntr-type) [K02773; EC 2.7.1.200]
Rahaq2_1977: phosphotransferase system, galactitol-specific IIB component [K02774; EC 2.7.1.200]
Rahaq2_3540: phosphotransferase system, galactitol-specific IIB component [K02774; EC 2.7.1.200]
Rahaq2_1978: phosphotransferase system, galactitol-specific IIC component [K02775]
Rahaq2_3541: PTS system, galactitol-specific IIC component [K02775]
Rahaq2_0180: phosphotransferase system mannitol/fructose-specifc IIA component (Ntr-type) [K02821; EC 2.7.1.194]
Rahaq2_0240: phosphotransferase system mannitol/fructose-specifc IIA component (Ntr-type) [K02821; EC 2.7.1.194]
Rahaq2_1320: phosphotransferase system mannitol/fructose-specifc IIA component (Ntr-type) [K02821; EC 2.7.1.194]
Rahaq2_0179: phosphotransferase system, galactitol-specific IIB component [K02822; EC 2.7.1.194]
Rahaq2_0239: phosphotransferase system, galactitol-specific IIB component [K02822; EC 2.7.1.194]
Rahaq2_1321: phosphotransferase system, galactitol-specific IIB component [K02822; EC 2.7.1.194]
Rahaq2_0178: hypothetical protein [K03475]
Rahaq2_0238: hypothetical protein [K03475]
Rahaq2_1322: hypothetical protein [K03475]
Rahaq2_4728: hypothetical protein [K03475]
Rahaq2_1411: phosphotransferase system HPr (HPr) family protein [K11183; EC 2.7.1.202]
Rahaq2_1413: PTS system, fructose-specific, IIB component/PTS system, fructose subfamily, IIC component [K02770; EC 2.7.1.202]
Rahaq2_1412: 1-phosphofructokinase [K00882; EC 2.7.1.56]
Rahaq2_0890: phosphoenolpyruvate-protein phosphotransferase [K08484; EC 2.7.3.9]
Rahaq2_4085: phosphotransferase system HPr (HPr) family protein [K08485]
Rahaq2_4083: PTS IIA-like nitrogen-regulatory protein PtsN [K02806; EC 2.7.1.-]

The pathway described above: Phosphotransferase system (PTS) - Rahnella aquatilis CIP 78.65 = ATCC 33071
KEGG pathway raq02060
Class: Environmental Information Processing > Membrane transport

The phosphoenolpyruvate (PEP)-dependent phosphotransferase system (PTS) is a major mechanism used by bacteria for uptake of carbohydrates, particularly hexoses, hexitols, and disaccharides, where the source of energy is from PEP. The PTS consists of two general components, enzyme I (EI) and histidine phosphocarrier protein (HPr), and of membrane-bound sugar specific permeases (enzymes II). Each enzyme II (EII) complex consists of one or two hydrophobic integral membrane domains (domains C and D) and two hydrophilic domains (domains A and B). EII complexes may exist as distinct proteins or as a single multidomain protein. The PTS catalyzes the uptake of carbohydrates and their conversion into their respective phosphoesters during transport. There are four successive phosphoryl transfers in the PTS. Initial autophosphorylation of EI, using PEP as a substrate, is followed by transfer of the phosphoryl group from EI to HPr. EIIA catalyzes the self-phosphoryl transfer from HPr after which the phosphoryl group is transferred to histidine or cysteine residues of EIIB. The sugar is transported through the membrane-bound EIIC and is phosphorylated by the appropriate sugar-specific EIIB.
